Quorum sensing - Pseudoalteromonas spongiae
KEGG pathway pspo02024
Organism: Pseudoalteromonas spongiae (Prokaryotes > Bacteria > other Gammaproteobacteria > Pseudoalteromonas)
Projected from a reference pathway through KEGG orthologs, so not all of it need apply to this organism.
Class: Cellular Processes > Cellular community - prokaryotes

[Interactions and regulation (reference wiring, genes placed by orthology)]
* glrK activates glrR by phosphorylation.
* PSPO_a1771 [crp]/PSPO_a0916 [crp] induces expression of zur.

[Genes]
* PSPO_b0311: hypothetical protein [K10911]
* hfq (PSPO_a0502): host factor-I protein [K03666]
* trpE (PSPO_a1347): anthranilate synthase component I [K01657; EC 4.1.3.27]
* trpG (PSPO_a1346): anthranilate synthase component II [K01658; EC 4.1.3.27]
* pabA (PSPO_a2829): para-aminobenzoate synthetase component II [K01658; EC 4.1.3.27]
* aroF (PSPO_b1822): 3-deoxy-7-phosphoheptulonate synthase [K01626; EC 2.5.1.54]
* glrK (PSPO_b1189): two-component system, NtrC family, sensor histidine kinase GlrK [K07711; EC 2.7.13.3]
* glrR (PSPO_b1191): two-component system, NtrC family, response regulator GlrR [K07715]
* kdpE (PSPO_a0273): two-component system, OmpR family, KDP operon response regulator KdpE [K07667]
* livK (PSPO_b1239): branched-chain amino acid transport system substrate-binding protein [K01999]
* livK (PSPO_a0040): branched-chain amino acid transport system substrate-binding protein [K01999]
* fadD (PSPO_b0840): long-chain acyl-CoA synthetase [K01897; EC 6.2.1.3]
* PSPO_a1771: hypothetical protein [K10914]
* PSPO_a0916: hypothetical protein [K10914]
* zur (PSPO_b0126): Fur family transcriptional regulator, zinc uptake regulator [K09823]
* zur (PSPO_a2610): Fur family transcriptional regulator, zinc uptake regulator [K09823]
* ribA (PSPO_a2239): GTP cyclohydrolase II [K01497; EC 3.5.4.25]
* ribD (PSPO_a2315): diaminohydroxyphosphoribosylaminopyrimidine deaminase / 5-amino-6-(5-phosphoribosylamino)uracil reductase [K11752; EC 3.5.4.26, 1.1.1.193]
* PSPO_b0223: bacterial/archaeal transporter family-2 protein [K09936]
* PSPO_a2202: hypothetical protein [K18139]
* yidC (PSPO_a3289): YidC/Oxa1 family membrane protein insertase [K03217]
* PSPO_b0384: serine protease [K14645; EC 3.4.21.-]
* PSPO_a2015: serine protease [K14645; EC 3.4.21.-]
* PSPO_b0801: hypothetical protein [K14645; EC 3.4.21.-]
* PSPO_b1558: serine protease [K14645; EC 3.4.21.-]
* secE (PSPO_a0135): preprotein translocase subunit SecE [K03073]
* secG (PSPO_a1184): preprotein translocase subunit SecG [K03075]
* secY (PSPO_a0116): preprotein translocase subunit SecY [K03076]
* yajC (PSPO_a2562): preprotein translocase subunit YajC [K03210]
* secA (PSPO_a2878): preprotein translocase subunit SecA [K03070; EC 7.4.2.8]
* ftsY (PSPO_a0759): fused signal recognition particle receptor [K03110]
* secB (PSPO_a2397): preprotein translocase subunit SecB [K03071]
* ffh (PSPO_a1006): signal recognition particle subunit SRP54 [K03106; EC 3.6.5.4]
